Glycogen biosynthesis in Pedobacter heparinus DSM 2366

Class: Glycan biosynthesis. Proteins placed by automatic annotation (unreviewed entries).

Member: starch synthase (EC 2.4.1.21). Genes: glgA (Phep_3086, C6Y358)
  [(1->4)-alpha-D-glucosyl](n) + ADP-alpha-D-glucose = [(1->4)-alpha-D-glucosyl](n+1) + ADP + H(+) [RHEA:18189]
Other members. Genes: glgB (Phep_3308, C6Y459)
